# Lipid metabolism > sphingolipid biosynthesis > glycosylinositol phosphorylceramide (GIPC) biosynthesis > inositol phosphorylceramide glucuronosyltransferase (IPUT1)

Organism: Pisum sativum
Source: MapMan bin assignment (PLAZA 5.0)

Genes assigned to this bin (2):
- Psat6g144120
- Psat0s3161g0200

Identifier: 5.4.14.2
Parent bin: Lipid metabolism > sphingolipid biosynthesis > glycosylinositol phosphorylceramide (GIPC) biosynthesis
